Organism: Thiohalomonas denitrificans. Proteins placed by automatic annotation (unreviewed entries).

Sub-pathway: UDP from UMP (UMPK route)
Step 1 of 1: UMP kinase (EC 2.7.4.22). Genes: pyrH (SAMN03097708_01203, A0A1G5Q1P3)
  UMP + ATP = UDP + ADP [RHEA:24400]

Sub-pathway: CTP from UDP
Step 2 of 2: CTP synthase (glutamine hydrolyzing) (EC 6.3.4.2). Genes: pyrG (SAMN03097708_01252, A0A1G5Q2Z1)
  UTP + L-glutamine + ATP + H2O = CTP + L-glutamate + ADP + phosphate + 2 H(+) [RHEA:26426]
  L-glutamine + H2O = L-glutamate + NH4(+) [RHEA:15889]
  UTP + NH4(+) + ATP = CTP + ADP + phosphate + 2 H(+) [RHEA:16597]

Pathway: CTP biosynthesis via de novo pathway (pyrimidine metabolism) in Thiohalomonas denitrificans.
